Organism: Pseudopedobacter saltans DSM 12145, genome GCF_000190735.1 (Bacteroidota); 2 of 6 orthologous groups of one pathway present.

- Fbp, Fructose-1,6-bisphosphatase (COG0158; EC 3.1.3.11): PEDSA_RS01970 (WP_013631474.1, 346 aa)
  beta-D-fructose 1,6-bisphosphate + H2O = beta-D-fructose 6-phosphate + phosphate
- SuhB, Archaeal fructose-1,6-bisphosphatase (COG0483; EC 3.1.3.11): PEDSA_RS04635 (WP_148233583.1, 268 aa)
  beta-D-fructose 1,6-bisphosphate + H2O = beta-D-fructose 6-phosphate + phosphate
Not found in this genome: PpsA (COG0574), PckA (COG1866), PckG (COG1274), FbpC (COG3855)

Pathway or system: Gluconeogenesis.
